# Coenzyme metabolism > biotin biosynthesis > bifunctional diaminopelargonic acid (DAPA) aminotransferase and dethiobiotin synthetase

Organism: Micromonas commoda
Source: MapMan bin assignment (PLAZA 5.0)

Genes assigned to this bin (1):
- MCO16G292

Identifier: 7.6.2
Parent bin: Coenzyme metabolism > biotin biosynthesis
